EMBL GEMs Sphingopyxis alaskensis RB2256: Cofactor and Prosthetic Group Biosynthesis
Organism: Sphingopyxis alaskensis RB2256
125 reactions and 94 genes.
The model file names no subsystems; reactions are grouped by the subsystem or pathway that their identifiers have in BiGG, VMH, KEGG or MetaCyc, so a group may be only a fragment of its pathway.

1. 4-amino-4-deoxychorismate synthase (ADCS), EC 2.6.1.85
   Chorismate + L-Glutamine -> 4-amino-4-deoxychorismate + L-Glutamate  (cytosol)
   Genes: WP_041383508.1

2. 4-aminobenzoate synthase (ADCL), EC 4.1.3.38
   4-amino-4-deoxychorismate -> 4-Aminobenzoate + H+ + Pyruvate  (cytosol)
   Genes: WP_011540760.1 or WP_041383508.1

3. Dihydropteroate synthase (DHPS2), EC 2.5.1.15
   4-Aminobenzoate + 6-hydroxymethyl-dihydropterin pyrophosphate -> Dihydropteroate + Diphosphate  (cytosol)
   Genes: WP_011541272.1

4. Dihydrofolate synthase (DHFS), EC 6.3.2.17
   ATP + Dihydropteroate + L-Glutamate -> ADP + 7,8-Dihydrofolate + H+ + Phosphate  (cytosol)
   Genes: WP_011541364.1

5. Dihydrofolate reductase (DHFR), EC 1.5.1.3
   7,8-Dihydrofolate + H+ + NADPH <-> NADP+ + 5,6,7,8-Tetrahydrofolate  (cytosol)
   Genes: WP_011542644.1

6. 1-deoxy-D-xylulose 5-phosphate synthase (DXPS), EC 2.2.1.7
   Glyceraldehyde 3-phosphate + H+ + Pyruvate -> CO2 + 1-deoxy-D-xylulose 5-phosphate  (cytosol)

7. 1-deoxy-D-xylulose reductoisomerase (DXPRIi), EC 1.1.1.267
   1-deoxy-D-xylulose 5-phosphate + H+ + NADPH -> 2-C-methyl-D-erythritol 4-phosphate + NADP+  (cytosol)
   Genes: WP_011542242.1

8. 2-C-methyl-D-erythritol 4-phosphate cytidylyltransferase (MEPCT), EC 2.7.7.60
   2-C-methyl-D-erythritol 4-phosphate + CTP + H+ -> 4-(cytidine 5'-diphospho)-2-C-methyl-D-erythritol + Diphosphate  (cytosol)
   Genes: WP_011541575.1

9. 4-(cytidine 5'-diphospho)-2-C-methyl-D-erythritol kinase (CDPMEK), EC 2.7.1.148
   4-(cytidine 5'-diphospho)-2-C-methyl-D-erythritol + ATP -> 2-phospho-4-(cytidine 5'-diphospho)-2-C-methyl-D-erythritol + ADP + H+  (cytosol)
   Genes: WP_011541488.1

10. 2-C-methyl-D-erythritol 2,4-cyclodiphosphate synthase (MECDPS), EC 4.6.1.12
   2-phospho-4-(cytidine 5'-diphospho)-2-C-methyl-D-erythritol -> 2-C-methyl-D-erythritol 2,4-cyclodiphosphate + CMP  (cytosol)
   Genes: WP_011541575.1

11. 2C-methyl-D-erythritol 2,4 cyclodiphosphate dehydratase (MECDPDH2)
   2-C-methyl-D-erythritol 2,4-cyclodiphosphate + NADH -> 1-hydroxy-2-methyl-2-(E)-butenyl 4-diphosphate + H2O + NAD+  (cytosol)
   Genes: WP_011542138.1

12. 1-hydroxy-2-methyl-2-(E)-butenyl 4-diphosphate reductase (dmpp) (DMPPS), EC 1.17.1.2
   H+ + 1-hydroxy-2-methyl-2-(E)-butenyl 4-diphosphate + NADH -> Dimethylallyl diphosphate + H2O + NAD+  (cytosol)
   Genes: WP_011541788.1 or WP_041383751.1

13. Dimethylallyltranstransferase (DMATT), EC 2.5.1.1
   Dimethylallyl diphosphate + Isopentenyl diphosphate -> Geranyl diphosphate + Diphosphate  (cytosol)
   Genes: WP_011540826.1 or WP_011542479.1

14. Geranyltranstransferase (GRTT), EC 2.5.1.10
   Geranyl diphosphate + Isopentenyl diphosphate -> Farnesyl diphosphate + Diphosphate  (cytosol)
   Genes: WP_011540826.1 or WP_011542479.1 or WP_011543397.1

15. Heme O synthase (HEMEOS), EC 2.5.1.-
   Farnesyl diphosphate + H2O + Protoheme -> Heme O + Diphosphate  (cytosol)
   Genes: WP_041383164.1

16. Octaprenyl pyrophosphate synthase (OCTDPS), EC 2.5.1.90
   Farnesyl diphosphate + 5 Isopentenyl diphosphate -> All-trans-Octaprenyl diphosphate + 5 Diphosphate  (cytosol)
   Genes: WP_011540826.1

17. 1,4-dihydroxy-2-naphthoate octaprenyltransferase (DHNAOT)
   1,4-Dihydroxy-2-naphthoate + All-trans-Octaprenyl diphosphate -> 2-Demethylmenaquinone 8 + CO2 + H+ + Diphosphate  (cytosol)

18. S-adenosylmethione:2-demethylmenaquinone methyltransferase (AMMQT8_2)
   2-Demethylmenaquinone 8 + S-Adenosyl-L-methionine -> S-Adenosyl-L-homocysteine + H+ + Menaquinone 8  (cytosol)
   Genes: WP_041383468.1

19. L-aspartate oxidase (ASPO4)
   L-Aspartate + Menaquinone 8 -> H+ + Iminoaspartate + Menaquinol 8  (cytosol)
   Genes: WP_011542600.1

20. Quinolinate synthase (QULNS), EC 2.5.1.72
   Dihydroxyacetone phosphate + Iminoaspartate -> 2 H2O + Phosphate + Quinolinate  (cytosol)
   Genes: WP_011540779.1

21. Nicotinate-nucleotide diphosphorylase (carboxylating) (NNDPR), EC 2.4.2.19
   2 H+ + 5-Phospho-alpha-D-ribose 1-diphosphate + Quinolinate -> CO2 + Nicotinate D-ribonucleotide + Diphosphate  (cytosol)
   Genes: WP_041383124.1

22. 1,4-dihydroxy-2-naphthoate octaprenyltransferase (DHNAOT4), EC 2.5.1.74
   1,4-Dihydroxy-2-naphthoate + H+ + All-trans-Octaprenyl diphosphate -> 2-Demethylmenaquinol 8 + CO2 + Diphosphate  (cytosol)

23. S-adenosylmethione:2-demthylmenaquinole methyltransferase (menaquinone 8) (AMMQLT8), EC 2.1.1.163
   2-Demethylmenaquinol 8 + S-Adenosyl-L-methionine -> S-Adenosyl-L-homocysteine + H+ + Menaquinol 8  (cytosol)
   Genes: WP_011542705.1 or WP_041383468.1

24. Hydroxybenzoate octaprenyltransferase (HBZOPT), EC 2.5.1.39
   4-Hydroxybenzoate + All-trans-Octaprenyl diphosphate -> 3-Octaprenyl-4-hydroxybenzoate + Diphosphate  (cytosol)
   Genes: WP_011542556.1

25. Octaprenyl-hydroxybenzoate decarboxylase (OPHBDC), EC 4.1.1.98
   3-Octaprenyl-4-hydroxybenzoate + H+ -> 2-Octaprenylphenol + CO2  (cytosol)

26. 2-Octaprenylphenol hydroxylase (OPHHX)
   2-Octaprenylphenol + 0.5 O2 -> 2-Octaprenyl-6-hydroxyphenol  (cytosol)
   Genes: WP_011543450.1

27. Undecaprenyl diphosphate synthase (UDCPDPS), EC 2.5.1, 2.5.1.31, 2.5.1.
   Farnesyl diphosphate + 8 Isopentenyl diphosphate -> 8 Diphosphate + Undecaprenyl diphosphate  (cytosol)
   Genes: WP_049754631.1

28. 1-hydroxy-2-methyl-2-(E)-butenyl 4-diphosphate reductase (ipdp) (IPDPS), EC 1.17.1.2
   H+ + 1-hydroxy-2-methyl-2-(E)-butenyl 4-diphosphate + NADH -> H2O + Isopentenyl diphosphate + NAD+  (cytosol)
   Genes: WP_011541788.1 or WP_041383751.1

29. Pyridoxine 5'-phosphate synthase (PDX5PS)
   1-deoxy-D-xylulose 5-phosphate + NAD+ + O-Phospho-4-hydroxy-L-threonine -> CO2 + H+ + 2 H2O + NADH + Pyridoxine 5'-phosphate + Phosphate  (cytosol)

30. Pyridoxine 5'-phosphate oxidase (PDX5POi), EC 1.4.3.5
   O2 + Pyridoxine 5'-phosphate -> Hydrogen peroxide + Pyridoxal 5'-phosphate  (cytosol)
   Genes: WP_084764796.1

31. Thiazole phosphate synthesis (THZPSN)
   ATP + L-Cysteine + 1-deoxy-D-xylulose 5-phosphate + L-Tyrosine -> 4-Methyl-5-(2-phosphoethyl)-thiazole + L-Alanine + AMP + CO2 + H+ + H2O + Diphosphate + 4-Hydroxy-benzyl alcohol  (cytosol)
   Genes: WP_011542311.1

32. Thiamine-phosphate diphosphorylase (TMPPP), EC 2.5.1.3
   2-Methyl-4-amino-5-hydroxymethylpyrimidine diphosphate + 4-Methyl-5-(2-phosphoethyl)-thiazole + H+ -> Diphosphate + Thiamin monophosphate  (cytosol)
   Genes: WP_011541268.1

33. Thiamine-phosphate kinase (TMPK), EC 2.7.4.16
   ATP + Thiamin monophosphate -> ADP + Thiamine diphosphate  (cytosol)
   Genes: WP_011542311.1

34. Thiazole phosphate synthesis (THZPSN3)
   ATP + Dehydroglycine + 1-deoxy-D-xylulose 5-phosphate + H+ + IscS with bound sulfur + NADPH -> 4-Methyl-5-(2-phosphoethyl)-thiazole + AMP + CO2 + 2 H2O + IscS sulfur acceptor protein + NADP+ + Diphosphate  (cytosol)

35. ISC Cysteine desulfuration (ICYSDS)
   L-Cysteine + IscS sulfur acceptor protein -> L-Alanine + IscS with bound sulfur  (cytosol)
   Genes: WP_011541104.1

36. MoaD sulfuration (nadh, assumed) (MOADSUx)
   IscS with bound sulfur + MoaD Protein with bound AMP + NADH -> AMP + IscS sulfur acceptor protein + MoaD Protein with thiocarboxylate + NAD+  (cytosol)
   Genes: WP_011541104.1 and WP_011541456.1

37. Molybdopterin synthase (MPTS)
   Cyclic pyranopterin monophosphate + Cu2+ + 2 MoaD Protein with thiocarboxylate -> 5 H+ + 2 MoaD Protein with carboxylate + Molybdopterin  (cytosol)
   Genes: WP_011541456.1 and WP_011541457.1

38. Molybdopterin synthase sulfurylase (MPTSS)
   ATP + H+ + MoaD Protein with carboxylate -> MoaD Protein with bound AMP + Diphosphate  (cytosol)
   Genes: WP_011543445.1

39. Molybdopterin adenylyltransferase (MPTAT), EC 2.7.7.75
   ATP + H+ + Molybdopterin -> Adenylated molybdopterin + Diphosphate  (cytosol)
   Genes: WP_011541483.1

40. Bis-molybdenum cofactor synthase (BMOCOS)
   Molybdenum cofactor + Adenylated molybdopterin -> AMP + Bis-molybdenum cofactor + Cu2+  (cytosol)
   Genes: WP_011541141.1

41. Bis-molybdopterin guanine dinucleotide synthase (single GDP) (BMOGDS1)
   Bis-molybdenum cofactor + GTP + H+ -> Bis-molybdopterin mono-guanine dinucleotide + Diphosphate  (cytosol)
   Genes: WP_011540503.1

42. Bis-molybdopterin guanine dinucleotide synthase (BMOGDS2)
   Bis-molybdopterin mono-guanine dinucleotide + GTP + H+ -> Bis-molybdopterin guanine dinucleotide + Diphosphate  (cytosol)
   Genes: WP_011540503.1

43. Molybdenum cofactor synthase (MOCOS)
   2 H+ + Molybdate + Adenylated molybdopterin -> AMP + Cu2+ + H2O + Molybdenum cofactor  (cytosol)
   Genes: WP_011541141.1

44. Gamma-glutamylcysteine synthetase (GLUCYS), EC 6.3.2.2
   ATP + L-Cysteine + L-Glutamate -> ADP + Gamma-L-Glutamyl-L-cysteine + H+ + Phosphate  (cytosol)

45. Glutathione synthetase (GTHS), EC 6.3.2.3
   ATP + Gamma-L-Glutamyl-L-cysteine + Glycine -> ADP + Reduced glutathione + H+ + Phosphate  (cytosol)
   Genes: WP_011540576.1

46. Formaldehyde glutathione ligase (spontaneous) (FALGTHLs), EC 4.4.1.22
   Formaldehyde + Reduced glutathione <-> Hydroxymethylglutathione  (cytosol)
   Genes: none (spontaneous)

47. Formaldehyde dehydrogenase (FALDH2), EC 1.1.1, 1.1.1.284
   Hydroxymethylglutathione + NAD+ <-> S-Formylglutathione + H+ + NADH  (cytosol)
   Genes: WP_011542129.1

48. S-Formylglutathione hydralase (SFGTHi), EC 3.1.2.12
   S-Formylglutathione + H2O -> Formate + Reduced glutathione + H+  (cytosol)
   Genes: WP_011542124.1

49. Glutathione oxidoreductase (GTHOr), EC 1.8.1.7
   Oxidized glutathione + H+ + NADPH <-> 2 Reduced glutathione + NADP+  (cytosol)
   Genes: WP_011541517.1

50. Glutamyl-tRNA synthetase (GLUTRS), EC 6.1.1.24
   ATP + L-Glutamate + TRNA (Glu) -> AMP + L-Glutamyl-tRNA(Glu) + Diphosphate  (cytosol)
   Genes: WP_011541138.1 or WP_011543214.1

51. Glutamyl-tRNA reductase (GLUTRR), EC 1.2.1.70
   L-Glutamyl-tRNA(Glu) + H+ + NADPH -> L-Glutamate 1-semialdehyde + NADP+ + TRNA (Glu)  (cytosol)

52. Glutamate-1-semialdehyde aminotransferase (G1SAT), EC 5.4.3.8
   L-Glutamate 1-semialdehyde <-> 5-Amino-4-oxopentanoate  (cytosol)
   Genes: WP_011541420.1

53. Porphobilinogen synthase (PPBNGS), EC 4.2.1.24
   2 5-Amino-4-oxopentanoate -> H+ + 2 H2O + Porphobilinogen  (cytosol)
   Genes: WP_011543007.1

54. Hydroxymethylbilane synthase (HMBS), EC 4.3.1.8
   H2O + 4 Porphobilinogen -> Hydroxymethylbilane + 4 Ammonium  (cytosol)
   Genes: WP_011543145.1

55. Uroporphyrinogen-III synthase (UPP3S), EC 4.2.1.75
   Hydroxymethylbilane -> H2O + Uroporphyrinogen III  (cytosol)

56. Uroporphyrinogen methyltransferase (UPP3MT), EC 2.1.1.107
   2 S-Adenosyl-L-methionine + Uroporphyrinogen III -> 2 S-Adenosyl-L-homocysteine + Dihydrosirohydrochlorin + H+  (cytosol)
   Genes: WP_011541082.1

57. Sirohydrochlorin dehydrogenase (NAD) (SHCHD2), EC 1.3.1.76
   Dihydrosirohydrochlorin + NAD+ -> H+ + NADH + Sirohydrochlorin  (cytosol)
   Genes: WP_011541082.1

58. Sirohydrochlorin ferrochelatase (SHCHF), EC 4.99.1.4
   Fe2+ + Sirohydrochlorin -> 3 H+ + Siroheme  (cytosol)
   Genes: WP_011541082.1

59. Uroporphyrinogen decarboxylase (uroporphyrinogen III) (UPPDC1), EC 4.1.1.37
   4 H+ + Uroporphyrinogen III -> 4 CO2 + Coproporphyrinogen III  (cytosol)
   Genes: WP_011543112.1

60. Coproporphyrinogen oxidase (O2 required) (CPPPGO), EC 1.3.3.3
   Coproporphyrinogen III + 2 H+ + O2 -> 2 CO2 + 2 H2O + Protoporphyrinogen IX  (cytosol)
   Genes: WP_011541643.1

61. Protoporphyrinogen oxidase (aerobic) (PPPGO), EC 1.3.3.4
   1.5 O2 + Protoporphyrinogen IX -> 3 H2O + Protoporphyrin  (cytosol)
   Genes: WP_011543113.1

62. Ferrochelatase (FCLT), EC 4.99.1.1
   Fe2+ + Protoporphyrin -> 2 H+ + Protoheme  (cytosol)
   Genes: WP_011542538.1

63. Oxygen Independent coproporphyrinogen-III oxidase (CPPPGO2), EC 1.3.99.22
   2 S-Adenosyl-L-methionine + Coproporphyrinogen III -> 2 CO2 + 2 5'-Deoxyadenosine + 2 L-Methionine + Protoporphyrinogen IX  (cytosol)
   Genes: WP_011540573.1 or WP_011541961.1

64. 5'-deoxyadenosine nuclosidase (5DOAN)
   5'-Deoxyadenosine + H2O -> 5'-deoxyribose + Adenine  (cytosol)

65. O-Phospho-4-hydroxy-L-threonine:2-oxoglutarate aminotransferase (OHPBAT), EC 2.6.1.52
   L-Glutamate + 2-Oxo-3-hydroxy-4-phosphobutanoate <-> 2-Oxoglutarate + O-Phospho-4-hydroxy-L-threonine  (cytosol)

66. 4-Hydroxy-L-threonine synthase (4HTHRS), EC 4.2.3.1
   H2O + O-Phospho-4-hydroxy-L-threonine -> 4-Hydroxy-L-threonine + Phosphate  (cytosol)
   Genes: WP_011541692.1

67. 4-Hydroxy-L-threonine kinase (4HTHRK), EC 2.7.1
   4-Hydroxy-L-threonine + ATP -> ADP + H+ + O-Phospho-4-hydroxy-L-threonine  (cytosol)

68. 4-amino-2-methyl-5-phosphomethylpyrimidine synthetase (AMPMS)
   5-amino-1-(5-phospho-D-ribosyl)imidazole + H2O -> 4-Amino-2-methyl-5-phosphomethylpyrimidine + 2 Formate + 4 H+  (cytosol)
   Genes: WP_011542654.1

69. Phosphomethylpyrimidine kinase (PMPK), EC 2.7.4.7
   4-Amino-2-methyl-5-phosphomethylpyrimidine + ATP -> 2-Methyl-4-amino-5-hydroxymethylpyrimidine diphosphate + ADP  (cytosol)
   Genes: WP_011541268.1

70. 4-amino-2-methyl-5-phosphomethylpyrimidine synthetase (AMPMS2)
   5-amino-1-(5-phospho-D-ribosyl)imidazole + H2O + NAD+ -> 4-Amino-2-methyl-5-phosphomethylpyrimidine + 2 Formate + 3 H+ + NADH  (cytosol)
   Genes: WP_011542654.1

71. L-aspartate oxidase (ASPO3)
   L-Aspartate + Ubiquinone-8 -> H+ + Iminoaspartate + Ubiquinol-8  (cytosol)
   Genes: WP_011542600.1

72. L-aspartate oxidase (ASPO5), EC 1.5.99
   L-Aspartate + Fumarate -> H+ + Iminoaspartate + Succinate  (cytosol)
   Genes: WP_011542600.1

73. L-aspartate oxidase (ASPO6), EC 1.4.3.16
   L-Aspartate + O2 -> H+ + Hydrogen peroxide + Iminoaspartate  (cytosol)
   Genes: WP_011542600.1

74. Biotin synthase (ala-L producing) (BTS2)
   L-Cysteine + Dethiobiotin -> L-Alanine + Biotin + 2 H+  (cytosol)
   Genes: WP_011541522.1

75. Biotin synthase (BTS3r), EC 2.8.1.6
   Dethiobiotin + 2 Sulfur <-> Biotin + Hydrogen sulfide  (cytosol)

76. Biotin synthase (BTS4), EC 2.8.1.6
   S-Adenosyl-L-methionine + Dethiobiotin + Sulfur -> Biotin + 5'-Deoxyadenosine + H+ + L-Methionine  (cytosol)
   Genes: WP_011541522.1

77. Cyclic pyranopterin monophosphate synthase (CPMPS), EC 4.1.99.18
   GTP + H2O -> Cyclic pyranopterin monophosphate + Diphosphate  (cytosol)
   Genes: WP_011541948.1 and WP_041383081.1

78. 3,4-Dihydroxy-2-butanone-4-phosphate synthase (DB4PS), EC 4.1.99.12
   D-Ribulose 5-phosphate -> 3,4-dihydroxy-2-butanone 4-phosphate + Formate + H+  (cytosol)
   Genes: WP_011543250.1 or WP_041383388.1

79. Riboflavin synthase (RBFSa), EC 2.5.1.78
   4-(1-D-Ribitylamino)-5-aminouracil + 3,4-dihydroxy-2-butanone 4-phosphate -> 6,7-Dimethyl-8-(1-D-ribityl)lumazine + 2 H2O + Phosphate  (cytosol)
   Genes: WP_011543251.1

80. Riboflavin synthase (RBFSb), EC 2.5.1.9
   2 6,7-Dimethyl-8-(1-D-ribityl)lumazine -> 4-(1-D-Ribitylamino)-5-aminouracil + Riboflavin  (cytosol)
   Genes: WP_011543251.1 or WP_011543259.1

81. Riboflavin kinase (RBFK), EC 2.7.1.26
   ATP + Riboflavin -> ADP + FMN + H+  (cytosol)
   Genes: WP_011542642.1

82. FMN adenylyltransferase (FMNAT), EC 2.7.7.2
   ATP + FMN + H+ -> FAD + Diphosphate  (cytosol)
   Genes: WP_011542642.1

83. FMN reductase (FMNRx), EC 1.5.1.42
   FMN + H+ + NADH -> Reduced FMN + NAD+  (cytosol)
   Genes: WP_011540821.1 or WP_011543253.1

84. FMN reductase (FMNRx2), EC 1.5.1.39
   FMN + H+ + NADPH -> Reduced FMN + NADP+  (cytosol)
   Genes: WP_011540821.1

85. 1,4-dihydroxy-2-napthoyl-CoA synthase (DHNCOAS)
   H+ + O-Succinylbenzoyl-CoA -> 1,4-dihydroxy-2-napthoyl-CoA + H2O  (cytosol)

86. 1,4-dihydroxy-2-napthoyl-CoA thioesterase (DHNCOAT)
   1,4-dihydroxy-2-napthoyl-CoA + H2O -> CoA + 1,4-Dihydroxy-2-naphthoate + H+  (cytosol)
   Genes: WP_011540646.1

87. Erythrose 4-phosphate dehydrogenase (E4PD), EC 1.2.1.72
   D-Erythrose 4-phosphate + H2O + NAD+ <-> 4-Phospho-D-erythronate + 2 H+ + NADH  (cytosol)
   Genes: WP_011541615.1

88. Erythronate 4-phosphate (4per) dehydrogenase (PERD), EC 1.1.1.290
   4-Phospho-D-erythronate + NAD+ <-> H+ + NADH + 2-Oxo-3-hydroxy-4-phosphobutanoate  (cytosol)

89. GDP diphosphokinase (GDPDPK), EC 2.7.6.5
   ATP + GDP -> AMP + H+ + Guanosine 3',5'-bis(diphosphate)  (cytosol)
   Genes: WP_041383389.1

90. Guanosine-3',5'-bis(diphosphate) 3'-diphosphatase (PPGPPDP), EC 3.1.7.2
   H2O + Guanosine 3',5'-bis(diphosphate) -> GDP + Diphosphate  (cytosol)

91. GTP cyclohydrolase I (GTPCI), EC 3.5.4.16
   GTP + H2O -> 2-Amino-4-hydroxy-6-(erythro-1,2,3-trihydroxypropyl)dihydropteridine triphosphate + Formate + H+  (cytosol)
   Genes: WP_011542200.1 or WP_011543330.1

92. Dihydroneopterin triphosphate pyrophosphatase (DNTPPA), EC 3.6.1.67
   2-Amino-4-hydroxy-6-(erythro-1,2,3-trihydroxypropyl)dihydropteridine triphosphate + H2O -> Dihydroneopterin monophosphate + H+ + Diphosphate  (cytosol)
   Genes: WP_011541843.1 or WP_011542082.1 or WP_011542619.1 or WP_011542853.1 or WP_041383199.1

93. Dihydroneopterin monophosphate dephosphorylase (DNMPPA), EC 3.6.1.-
   Dihydroneopterin monophosphate + H2O -> Dihydroneopterin + Phosphate  (cytosol)
   Genes: WP_011541843.1 or WP_011542619.1 or WP_011542853.1 or WP_041383199.1

94. Dihydroneopterin aldolase reversible (DHNPA2r), EC 4.1.2.25
   Dihydroneopterin <-> 6-hydroxymethyl dihydropterin + Glycolaldehyde  (cytosol)
   Genes: WP_011542097.1

95. 6-hydroxymethyl-dihydropterin pyrophosphokinase (HPPK2), EC 2.7.6.3
   6-hydroxymethyl dihydropterin + ATP -> 6-hydroxymethyl-dihydropterin pyrophosphate + AMP + H+  (cytosol)

96. GTP cyclohydrolase II (25drapp) (GTPCII2), EC 3.5.4.25
   GTP + 3 H2O -> 2,5-Diamino-6-(ribosylamino)-4-(3H)-pyrimidinone 5'-phosphate + Formate + 2 H+ + Diphosphate  (cytosol)
   Genes: WP_011543250.1 or WP_041383388.1

97. Diaminohydroxyphosphoribosylaminopryrimidine deaminase (25drapp) (DHPPDA2), EC 3.5.4.26
   2,5-Diamino-6-(ribosylamino)-4-(3H)-pyrimidinone 5'-phosphate + H+ + H2O -> 5-Amino-6-(5'-phosphoribosylamino)uracil + Ammonium  (cytosol)
   Genes: WP_041384199.1

98. 5-amino-6-(5-phosphoribosylamino)uracil reductase (APRAUR), EC 1.1.1.193
   5-Amino-6-(5'-phosphoribosylamino)uracil + H+ + NADPH -> 5-Amino-6-(5'-phosphoribitylamino)uracil + NADP+  (cytosol)
   Genes: WP_041384199.1

99. Pyrimidine phosphatase (PMDPHT), EC 3.1.3.-
   5-Amino-6-(5'-phosphoribitylamino)uracil + H2O -> 4-(1-D-Ribitylamino)-5-aminouracil + Phosphate  (cytosol)

100. GTP diphosphokinase (GTPDPK), EC 2.7.6.5
   ATP + GTP -> AMP + Guanosine 3'-diphosphate 5'-triphosphate + H+  (cytosol)
   Genes: WP_041383389.1

101. Guanosine 3'-diphosphate 5'-triphosphate 3'-diphosphatase (GDPTPDP), EC 3.1.7.2
   Guanosine 3'-diphosphate 5'-triphosphate + H2O -> GTP + Diphosphate  (cytosol)

102. Hydroxymethylpyrimidine kinase (ATP) (HMPK1), EC 2.7.1.49
   4-Amino-5-hydroxymethyl-2-methylpyrimidine + ATP -> 4-Amino-2-methyl-5-phosphomethylpyrimidine + ADP + H+  (cytosol)
   Genes: WP_011541268.1

103. Lipoyl(octanoyl) transferase (LIPOCT)
   H+ + Octanoyl-ACP (n-C8:0ACP) -> Acyl carrier protein + Octanoate (protein bound)  (cytosol)
   Genes: WP_011541646.1

104. Lipoate synthase (LIPOS)
   [4Fe-4S] iron-sulfur cluster + 2 S-Adenosyl-L-methionine + H+ + NAD+ + Octanoate (protein bound) -> [2Fe-2S] iron-sulfur cluster + 2 5'-Deoxyadenosine + 2 Fe2+ + Lipoate (protein bound) + 2 L-Methionine + NADH  (cytosol)
   Genes: WP_011541578.1

105. Biotin synthase (BTS5)
   [2Fe-2S] iron-sulfur cluster + S-Adenosyl-L-methionine + Dethiobiotin -> [2Fe-1S] desulfurated iron-sulfur cluster + Biotin + 5'-Deoxyadenosine + H+ + L-Methionine  (cytosol)
   Genes: WP_011541522.1

106. SUF [2Fe-2S] regeneration (S2FE2SR)
   [2Fe-1S] desulfurated iron-sulfur cluster + ATP + H2O + SufBCD scaffold complex + SufSE with bound sulfur -> ADP + 5 H+ + Phosphate + SufBCD with bound [2Fe-2S] cluster + SufSE sulfur acceptor complex  (cytosol)
   Genes: WP_011540531.1 and WP_011540981.1 and WP_011540982.1 and WP_011540985.1 and WP_049754706.1

107. SUF [2Fe-2S] Synthesis II (S2FE2SS2)
   ATP + FADH2 + 2 Fe2+ + H2O + SufBCD with bound [2Fe-2S] cluster + 2 SufSE with bound sulfur -> ADP + FAD + 7 H+ + Phosphate + SufBCD with two bound [2Fe-2S] clusters + 2 SufSE sulfur acceptor complex  (cytosol)

108. SUF [4Fe-4S] Reduction (S4FE4SR)
   FADH2 + 2 H+ + SufBCD with two bound [2Fe-2S] clusters -> FAD + SufBCD with bound [4Fe-4S] cluster  (cytosol)
   Genes: WP_011540981.1 and WP_011540982.1 and WP_011540985.1

109. SUF [4Fe-4S] Transfer (S4FE4ST)
   4 H+ + SufBCD with bound [4Fe-4S] cluster -> [4Fe-4S] iron-sulfur cluster + SufBCD scaffold complex  (cytosol)
   Genes: WP_011540978.1 and WP_011540981.1 and WP_011540982.1 and WP_011540985.1

110. SUF Cysteine desulfuration (SCYSDS)
   L-Cysteine + SufSE sulfur acceptor complex -> L-Alanine + SufSE with bound sulfur  (cytosol)
   Genes: WP_011540531.1 and WP_049754706.1

111. SUF [2Fe-2S] Transfer (S2FE2ST)
   4 H+ + SufBCD with bound [2Fe-2S] cluster -> [2Fe-2S] iron-sulfur cluster + SufBCD scaffold complex  (cytosol)
   Genes: WP_011540978.1 and WP_011540981.1 and WP_011540982.1 and WP_011540985.1

112. 3-methyl-2-oxobutanoate hydroxymethyltransferase (MOHMT), EC 2.1.2.11
   3-Methyl-2-oxobutanoate + H2O + 5,10-Methylenetetrahydrofolate -> 2-Dehydropantoate + 5,6,7,8-Tetrahydrofolate  (cytosol)
   Genes: WP_011542491.1

113. 2-dehydropantoate 2-reductase (DPR), EC 1.1.1.169
   2-Dehydropantoate + H+ + NADPH -> NADP+ + (R)-Pantoate  (cytosol)

114. Pantothenate synthase (PANTS), EC 6.3.2.1
   Beta-Alanine + ATP + (R)-Pantoate -> AMP + H+ + (R)-Pantothenate + Diphosphate  (cytosol)
   Genes: WP_011543271.1

115. Pantothenate kinase (PNTK), EC 2.7.1.33
   ATP + (R)-Pantothenate -> D-4'-Phosphopantothenate + ADP + H+  (cytosol)
   Genes: WP_011541591.1

116. Phosphopantothenate-cysteine ligase (PPNCL2), EC 6.3.2.5
   D-4'-Phosphopantothenate + CTP + L-Cysteine -> N-((R)-4-Phosphopantothenoyl)-L-cysteine + CMP + H+ + Diphosphate  (cytosol)
   Genes: WP_011543447.1

117. Phosphopantothenoylcysteine decarboxylase (PPCDC), EC 4.1.1.36
   N-((R)-4-Phosphopantothenoyl)-L-cysteine + H+ -> CO2 + Pantetheine 4'-phosphate  (cytosol)
   Genes: WP_011543447.1

118. Pantetheine-phosphate adenylyltransferase (PTPATi), EC 2.7.7.3
   ATP + H+ + Pantetheine 4'-phosphate -> Dephospho-CoA + Diphosphate  (cytosol)
   Genes: WP_011542478.1

119. Dephospho-CoA kinase (DPCOAK), EC 2.7.1.24
   ATP + Dephospho-CoA -> ADP + CoA + H+  (cytosol)
   Genes: WP_011543108.1

120. NAD diphosphatase (NADDP), EC 3.6.1.9
   H2O + NAD+ -> AMP + 2 H+ + NMN  (cytosol)
   Genes: WP_011540861.1 or WP_011542549.1

121. Nicotinamide-nucleotide adenylyltransferase (NMNAT), EC 2.7.7.18
   ATP + H+ + NMN -> NAD+ + Diphosphate  (cytosol)
   Genes: WP_011540889.1

122. NAD kinase (NADK), EC 2.7.1.23
   ATP + NAD+ -> ADP + H+ + NADP+  (cytosol)
   Genes: WP_011541949.1

123. NAD synthase (nh3) (NADS1), EC 6.3.1.5
   ATP + Deamino-NAD+ + Ammonium -> AMP + H+ + NAD+ + Diphosphate  (cytosol)
   Genes: WP_011543212.1

124. Ribosylnicotinamide kinase (RNMK), EC 2.7.1.22
   ATP + N Ribosylnicotinamide C11H15N2O5 -> ADP + H+ + NMN  (cytosol)
   Genes: WP_011541842.1

125. Tyrosine lyase (TYRL), EC 4.1.99.19
   S-Adenosyl-L-methionine + NADPH + L-Tyrosine -> P-Cresol + 5'-Deoxyadenosine + Dehydroglycine + H+ + L-Methionine + NADP+  (cytosol)
   Genes: WP_049754604.1

Genes: WP_011541692.1, WP_011540760.1, WP_041383508.1, WP_011542705.1, WP_041383468.1, WP_011542654.1, WP_041384199.1, WP_011542600.1, WP_011541141.1, WP_011540503.1, WP_011541522.1, WP_011541488.1, WP_011541948.1, WP_041383081.1, WP_011541643.1, WP_011540573.1, WP_011541961.1, WP_011543250.1, WP_041383388.1, WP_011542644.1, WP_011541364.1, WP_011540646.1, WP_011542097.1, WP_011541272.1, WP_011540826.1, WP_011542479.1, WP_011541788.1, WP_041383751.1, WP_011541843.1, WP_011542619.1, WP_011542853.1, WP_041383199.1, WP_011542082.1, WP_011543108.1, WP_011542242.1, WP_011541615.1, WP_011542129.1, WP_011542538.1, WP_011542642.1, WP_011540821.1, WP_011543253.1, WP_011541420.1, WP_041383389.1, WP_011541138.1, WP_011543214.1, WP_011543397.1, WP_011541517.1, WP_011540576.1, WP_011542200.1, WP_011543330.1, WP_011542556.1, WP_041383164.1, WP_011543145.1, WP_011541268.1, WP_011541104.1, WP_011541646.1, WP_011541578.1, WP_011542138.1, WP_011541575.1, WP_011541456.1, WP_011542491.1, WP_011541483.1, WP_011541457.1, WP_011543445.1, WP_011540861.1, WP_011542549.1, WP_011541949.1, WP_011543212.1, WP_011540889.1, WP_041383124.1, WP_011543450.1, WP_011543271.1, WP_084764796.1, WP_011541591.1, WP_011543007.1, WP_011543447.1, WP_011543113.1, WP_011542478.1, WP_011540779.1, WP_011543251.1, WP_011543259.1, WP_011541842.1, WP_011540531.1, WP_011540981.1, WP_011540982.1, WP_011540985.1, WP_049754706.1, WP_011540978.1, WP_011542124.1, WP_011541082.1, WP_011542311.1, WP_049754604.1, WP_049754631.1, WP_011543112.1